Organism: Avicennia marina
Source: MapMan bin assignment (PLAZA 5.0)

Component LHCb1/2/3 (3):
MSTRG.15203 MSTRG.16214 MSTRG.7468

Component LHCb4 (1):
MSTRG.19016

Component LHCb5 (1):
MSTRG.25510

Component LHCb6 (1):
MSTRG.5263

Component LHCq (1):
MSTRG.24529

MapMan bin: Photosynthesis > photophosphorylation > photosystem II > LHC-II complex
Identifier: 1.1.1.1
Parent bin: Photosynthesis > photophosphorylation > photosystem II
Child terms with annotated genes: Photosynthesis > photophosphorylation > photosystem II > LHC-II complex > component LHCb1/2/3 (3); Photosynthesis > photophosphorylation > photosystem II > LHC-II complex > component LHCb4 (1); Photosynthesis > photophosphorylation > photosystem II > LHC-II complex > component LHCb5 (1); Photosynthesis > photophosphorylation > photosystem II > LHC-II complex > component LHCb6 (1); Photosynthesis > photophosphorylation > photosystem II > LHC-II complex > component LHCq (1)
